# Caprolactam degradation - Psychroflexus sp. ALD_RP9
KEGG pathway psyd00930
Organism: Psychroflexus sp. ALD_RP9 (Prokaryotes > Bacteria > Bacteroidota > Psychroflexus)
Projected from a reference pathway through KEGG orthologs, so not all of it need apply to this organism.
Only part of this genome's gene assignments is listed here.
Class: Metabolism > Xenobiotics biodegradation and metabolism

Reactions:
- 6-Hydroxyhexanoic acid => Adipate semialdehyde. 6-Hydroxyhexanoic acid + NADP+ <=> Adipate semialdehyde + NADPH + H+ (R05231, EC 1.1.1.2). Catalysed by alcohol dehydrogenase (NADP+): IMZ30_01125.
